L-proline degradation into L-glutamate in Neotoma lepida

Class: Amino-acid degradation. Proteins placed by automatic annotation (unreviewed entries).

Sub-pathway: L-glutamate from L-proline
Step 2 of 2: L-glutamate gamma-semialdehyde dehydrogenase (EC 1.2.1.88). Genes: A6R68_08824 (A0A1A6G2I1)
  L-glutamate 5-semialdehyde + NAD(+) + H2O = L-glutamate + NADH + 2 H(+) [RHEA:30235]
